One subsystem of AGORA2 Bifidobacterium longum subsp infantis BT1, a genome-scale metabolic model of Bifidobacterium longum subsp infantis BT1, version 2.01: 8 reactions and 4 genes.

reaction | equation | compartment | EC | gene rule | PMID
dihydrodipicolinate synthase | L-Aspartate 4-semialdehyde + Pyruvate → 2,3-Dihydrodipicolinate + 2 Water + proton | cytosol | 4.3.3.7 | - | -
dihydrodipicolinate reductase (NADPH) | 2,3-Dihydrodipicolinate + proton + Nicotinamide adenine dinucleotide phosphate - reduced → Nicotinamide adenine dinucleotide phosphate + 2,3,4,5-Tetrahydrodipicolinate | cytosol | 1.3.1.26 | - | -
2,3,4,5-Tetrahydrodipicolinate conversion to L-2-Amino-6-oxopimelate (spontaneous) | Water + proton + 2,3,4,5-Tetrahydrodipicolinate → L-2-Amino-6-oxopimelate | cytosol | - | - | -
L-2-Amino-6-oxopimelate conversion to 2,3,4,5-Tetrahydrodipicolinate (spontaneous) | L-2-Amino-6-oxopimelate → Water + proton + 2,3,4,5-Tetrahydrodipicolinate | cytosol | - | - | -
tetrahydrodipicolinate succinylase | Water + Succinyl-CoA + 2,3,4,5-Tetrahydrodipicolinate → Coenzyme A + N-Succinyl-2-L-amino-6-oxoheptanedioate | cytosol | 2.3.1.117 | Bifidobacterium_longum_subsp_infantis_BT1__.RAST.CDS.1276 | -
succinyl-diaminopimelate desuccinylase | Water + N-Succinyl-LL-2,6-diaminoheptanedioate → LL-2,6-Diaminoheptanedioate + Succinate | cytosol | 3.5.1.18 | Bifidobacterium_longum_subsp_infantis_BT1__.RAST.CDS.420 | -
diaminopimelate epimerase | LL-2,6-Diaminoheptanedioate ⇌ meso-2,6-Diaminoheptanedioate | cytosol | 5.1.1.7 | Bifidobacterium_longum_subsp_infantis_BT1__.RAST.CDS.1500 | -
diaminopimelate decarboxylase | meso-2,6-Diaminoheptanedioate + proton → Carbon dioxide + L-lysine | cytosol | 4.1.1.20 | Bifidobacterium_longum_subsp_infantis_BT1__.RAST.CDS.437 | -

Subsystem: Lysine metabolism